Organism: Sphingomonas sanxanigenens DSM 19645 = NX02. Proteins placed by automatic annotation (unreviewed entries).

Other members. Genes: efp (NX02_23820, W0AL01)

Pathway: polypeptide chain elongation (protein biosynthesis) in Sphingomonas sanxanigenens DSM 19645 = NX02.
